Pathway: Glycine, serine and threonine metabolism - Hymenobacter tibetensis
KEGG pathway htb00260
Organism: Hymenobacter tibetensis (Prokaryotes > Bacteria > Bacteroidota > Hymenobacter)
Genes are placed on KEGG's reference pathway by orthology. The organism may not use every step.
Class: Metabolism > Amino acid metabolism

Serine is derived from 3-phospho-D-glycerate, an intermediate of glycolysis, and glycine is derived from serine. Threonine is an essential amino acid, which animals cannot synthesize. In bacteria and plants, threonine is derived from aspartate.

Threonine biosynthesis, aspartate => homoserine => threonine (module M00018, complete in this genome)
Step 1: L-Aspartate => 4-Phospho-L-aspartate. ATP + L-Aspartate <=> ADP + 4-Phospho-L-aspartate (R00480, EC 2.7.2.4). Catalysed by aspartate kinase: MTX78_06275, MTX78_07855, MTX78_10030; bifunctional aspartokinase / homoserine dehydrogenase 1: thrA (MTX78_22175).
Step 2: 4-Phospho-L-aspartate => L-Aspartate 4-semialdehyde. L-Aspartate 4-semialdehyde + Orthophosphate + NADP+ <=> 4-Phospho-L-aspartate + NADPH + H+ (R02291, EC 1.2.1.11). Catalysed by aspartate-semialdehyde dehydrogenase: MTX78_20125.
Step 3: L-Aspartate 4-semialdehyde <=> L-Homoserine. L-Homoserine + NAD+ <=> L-Aspartate 4-semialdehyde + NADH + H+ (R01773, EC 1.1.1.3). Catalysed by homoserine dehydrogenase: MTX78_20195; bifunctional aspartokinase / homoserine dehydrogenase 1: thrA. Alternatively: L-Homoserine + NADP+ <=> L-Aspartate 4-semialdehyde + NADPH + H+ (R01775, EC 1.1.1.3). Catalysed by homoserine dehydrogenase: MTX78_20195; bifunctional aspartokinase / homoserine dehydrogenase 1: thrA.
Step 4: L-Homoserine => O-Phospho-L-homoserine. ATP + L-Homoserine <=> ADP + O-Phospho-L-homoserine (R01771, EC 2.7.1.39). Catalysed by homoserine kinase: MTX78_22180.
Step 5: O-Phospho-L-homoserine => L-Threonine. O-Phospho-L-homoserine + H2O <=> L-Threonine + Orthophosphate (R01466, EC 4.2.3.1). Catalysed by threonine synthase: thrC (MTX78_22185), MTX78_04260.

Glycine cleavage system (module M00621, complete in this genome)
Step 1: Glycine + Lipoylprotein <=> [Protein]-S8-aminomethyldihydrolipoyllysine + CO2 (R03425, EC 1.4.4.2). Catalysed by glycine cleavage system P protein (glycine dehydrogenase): gcvP (MTX78_01210).
Step 2: [Protein]-S8-aminomethyldihydrolipoyllysine + Tetrahydrofolate <=> Dihydrolipoylprotein + 5,10-Methylenetetrahydrofolate + Ammonia (R04125, EC 2.1.2.10). Catalysed by glycine cleavage system T protein (aminomethyltransferase): gcvT (MTX78_17380).
Step 3: Dihydrolipoylprotein => Lipoylprotein. Dihydrolipoylprotein + NAD+ <=> Lipoylprotein + NADH + H+ (R03815, EC 1.8.1.4). Catalysed by dihydrolipoyl dehydrogenase: lpdA (MTX78_06480), lpdA (MTX78_01325).
Step 4: From the substrate of step 2: Glycine + Tetrahydrofolate => Ammonia + 5,10-Methylenetetrahydrofolate. Glycine + Tetrahydrofolate + NAD+ <=> 5,10-Methylenetetrahydrofolate + Ammonia + CO2 + NADH + H+ (R01221, EC 1.4.1.27). Catalysed by glycine cleavage system P protein (glycine dehydrogenase): gcvP; dihydrolipoyl dehydrogenase: lpdA; glycine cleavage system T protein (aminomethyltransferase): gcvT; glycine cleavage system H protein: gcvH (MTX78_20645).

Serine biosynthesis, glycerate-3P => serine (module M00020, partly present)
Step 1: 3-Phospho-D-glycerate <=> 3-Phosphonooxypyruvate. 3-Phospho-D-glycerate + NAD+ <=> 3-Phosphonooxypyruvate + NADH + H+ (R01513, EC 1.1.1.95). Catalysed by D-3-phosphoglycerate dehydrogenase / 2-oxoglutarate reductase: MTX78_09750, serA (MTX78_16825).
Step 2: 3-Phosphonooxypyruvate <=> O-Phospho-L-serine. O-Phospho-L-serine + 2-Oxoglutarate <=> 3-Phosphonooxypyruvate + L-Glutamate (R04173, EC 2.6.1.52). Catalysed by phosphoserine aminotransferase: MTX78_08415.
Step 3: O-Phospho-L-serine => L-Serine. Reaction R00582. No gene is listed for this step.

Further reactions
- Glycine <=> L-Serine. 5,10-Methylenetetrahydrofolate + Glycine + H2O <=> Tetrahydrofolate + L-Serine (R00945, EC 2.1.2.1). Catalysed by glycine hydroxymethyltransferase: MTX78_22815.
- L-Serine => Pyruvate. L-Serine <=> Pyruvate + Ammonia (R00220, EC 4.3.1.17, 4.3.1.19). Catalysed by L-serine dehydratase: sdaAB (MTX78_11530), sdaAA (MTX78_02040); threonine dehydratase: ilvA (MTX78_05675).
- L-Threonine <=> Glycine. L-Threonine <=> Glycine + Acetaldehyde (R00751, EC 4.1.2.48). Catalysed by threonine aldolase: MTX78_15670.
- Glycine <=> L-2-Amino-3-oxobutanoic acid. Acetyl-CoA + Glycine <=> CoA + L-2-Amino-3-oxobutanoic acid (R00371, EC 2.3.1.29). Catalysed by glycine C-acetyltransferase: MTX78_11175, kbl (MTX78_00915).
- Glycine <=> L-Allothreonine. L-Allothreonine <=> Glycine + Acetaldehyde (R06171, EC 4.1.2.48). Catalysed by threonine aldolase: MTX78_15670.
- L-Allothreonine => L-2-Amino-3-oxobutanoic acid. L-Allothreonine + NADP+ <=> L-2-Amino-3-oxobutanoic acid + NADPH + H+ (R10851, EC 1.1.1.381). Catalysed by 3-hydroxy acid dehydrogenase / malonic semialdehyde reductase: MTX78_10070.
- L-Threonine => 2-Oxobutanoate. L-Threonine <=> 2-Oxobutanoate + Ammonia (R00996, EC 4.3.1.19). Catalysed by threonine dehydratase: ilvA.
- L-Serine => Phosphatidylserine. CDP-diacylglycerol + L-Serine <=> CMP + Phosphatidylserine (R01800, EC 2.7.8.8). Catalysed by CDP-diacylglycerol---serine O-phosphatidyltransferase: MTX78_02910.
- L-Serine => L-Tryptophan. L-Serine + Indoleglycerol phosphate <=> L-Tryptophan + D-Glyceraldehyde 3-phosphate + H2O (R02722, EC 4.2.1.20). Catalysed by tryptophan synthase alpha chain: trpA (MTX78_08710); tryptophan synthase beta chain: trpB (MTX78_08705).
- 2-Phospho-D-glycerate <=> 3-Phospho-D-glycerate (R01518, EC 5.4.2.12). Catalysed by 2,3-bisphosphoglycerate-independent phosphoglycerate mutase: gpmI (MTX78_21920).

Compounds on the reference map, across all species
CO2; Ammonia; Pyruvate; Glycine; Glyoxylate; L-Aspartate; L-Serine; L-Tryptophan; L-Cysteine; Tetrahydrofolate; 2-Oxobutanoate; Choline; 5,10-Methylenetetrahydrofolate; Hydroxypyruvate; L-Threonine; 3-Phospho-D-glycerate; Sarcosine; D-Glycerate; L-Homoserine; Creatine; 5-Aminolevulinate; L-Aspartate 4-semialdehyde; Methylglyoxal; Betaine aldehyde; Guanidinoacetate; 2-Phospho-D-glycerate; Betaine; D-Serine; 1,3-Diaminopropane; O-Phospho-L-serine; N,N-Dimethylglycine; O-Phospho-L-homoserine; [Protein]-S8-aminomethyldihydrolipoyllysine; Aminoacetone; Lipoylprotein; L-Cystathionine; Phosphatidylserine; Dihydrolipoylprotein; 4-Phospho-L-aspartate; (R)-1-Aminopropan-2-ol; 3-Phosphonooxypyruvate; L-2,4-Diaminobutanoate; L-2-Amino-3-oxobutanoic acid; L-Allothreonine; Ectoine; N(gamma)-Acetyldiaminobutyrate; 5-Hydroxyectoine; N(alpha)-Acetyl-L-2,4-diaminobutyrate

Modules complete in this genome
- Threonine biosynthesis, aspartate => homoserine => threonine (M00018)
- Glycine cleavage system (M00621)

Related pathways
- Glycolysis / Gluconeogenesis; Citrate cycle (TCA cycle); Purine metabolism; Alanine, aspartate and glutamate metabolism; Cysteine and methionine metabolism; Valine, leucine and isoleucine biosynthesis; Lysine biosynthesis; Arginine and proline metabolism; Cyanoamino acid metabolism; D-Amino acid metabolism; Glycerophospholipid metabolism; Sphingolipid metabolism; Pyruvate metabolism; Glyoxylate and dicarboxylate metabolism; Propanoate metabolism; Methane metabolism; Porphyrin metabolism; Sulfur metabolism
